Pathway: Pantothenate and CoA biosynthesis - Stenotrophomonas muris
KEGG pathway smud00770
Organism: Stenotrophomonas muris (Prokaryotes > Bacteria > other Gammaproteobacteria > Stenotrophomonas)
Derived from the reference map by orthology, which does not show that the pathway is active here.
Only part of this genome's gene assignments is listed here.
Class: Metabolism > Metabolism of cofactors and vitamins

Pantothenate biosynthesis, valine/L-aspartate => pantothenate (module M00119, partly present)
Step 1: L-Valine <=> 3-Methyl-2-oxobutanoic acid. Reaction R01214.
Step 2: 3-Methyl-2-oxobutanoic acid => 2-Dehydropantoate. Reaction R01226.
Step 3: 2-Dehydropantoate <=> (R)-Pantoate. (R)-Pantoate + NADP+ <=> 2-Dehydropantoate + NADPH + H+ (R02472, EC 1.1.1.169). Catalysed by 2-dehydropantoate 2-reductase: panE (ACUVWM_20465).
Step 4: New starting compound: L-Aspartate => beta-Alanine. L-Aspartate <=> beta-Alanine + CO2 (R00489, EC 4.1.1.11). Catalysed by aspartate 1-decarboxylase: panD (ACUVWM_08070).
Step 5: (R)-Pantoate + beta-Alanine => Pantothenate. ATP + (R)-Pantoate + beta-Alanine <=> AMP + Diphosphate + Pantothenate (R02473, EC 6.3.2.1). Catalysed by pantoate--beta-alanine ligase: panC (ACUVWM_08065).

Further reactions
Pantetheine 4'-phosphate <=> Dephospho-CoA. ATP + Pantetheine 4'-phosphate <=> Diphosphate + Dephospho-CoA (R03035, EC 2.7.7.3). Catalysed by pantetheine-phosphate adenylyltransferase: coaD (ACUVWM_08220).
Pantetheine 4'-phosphate <=> Dephospho-CoA. Dephospho-CoA + H2O <=> Pantetheine 4'-phosphate + AMP (R03036, EC 3.6.1.9). Catalysed by nucleoside triphosphate diphosphatase: mazG (ACUVWM_15870).
